A pathway in Rattus norvegicus.

Interactions (the order is not curated; it follows the arrows of the diagram):
1. Acetyl-CoA => Acetoacetyl-CoA (catalysed by ACAT2)
2. Acetoacetyl-CoA => HMG-CoA (catalysed by (Hmgcs1, Hmgcs2))
3. HMG-CoA => Mevalonic acid (catalysed by Hmgcr)
4. Mevalonic acid => Mevalonate-5-P (catalysed by Mvk)
5. Mevalonate-5-P => Mevalonate-5-PP (catalysed by Pmvk)
6. Mevalonate-5-PP => Isopentenyl-PP (catalysed by Mvd)
7. Isopentenyl-PP => Dimethylallyl-PP (catalysed by (Idi1, Idi2))
8. Dimethylallyl-PP => Geranyl-PP (catalysed by (Ggps1, FDPS))
9. Geranyl-PP => Farnesyl-PP (catalysed by (Ggps1, FDPS))
10. Farnesyl-PP => PreSqualene (catalysed by Fdft1)
11. PreSqualene => Squalene (catalysed by Fdft1)
12. Squalene => Squalene-2,3-epoxide (catalysed by Sqle)
13. Squalene-2,3-epoxide => Diepoxy-squalene (catalysed by Sqle)
14. Squalene-2,3-epoxide -> Lanosterol (catalysed by Lss (Spatc1l))
15. Diepoxy-squalene -> 24,25-epoxycholesterol (dashed line)
16. Lanosterol -> 24,25-dihydrolanosterol (catalysed by Dhcr24; 9291139 has been found for Rat, not Mouse; PMID 23558541, 9291139)
17. Lanosterol -> FF-MAS (catalysed by CYP51A1; PMID 23558541)
18. Lanosterol -> 32-hydroxylanosterol (catalysed by CYP51A1)
19. 24,25-dihydrolanosterol -> dihydro-FF-MAS (catalysed by CYP51A1; PMID 23558541)
20. 24,25-dihydrolanosterol -> 4,4-dimethylcholest-8-enol (catalysed by (Tm7sf2, CYP51A1); dashed line)
21. dihydro-FF-MAS -> dihydro-T-MAS (catalysed by (Tm7sf2, AABR07021955.1 (Lbr)); PMID 23558541)
22. dihydro-T-MAS -> 4-methyl-4-carboxy zymostenone (catalysed by Msmo1; PMID 23558541)
23. 4-methyl-4-carboxy zymostenone -> 4-methyl zymostenone (catalysed by Nsdhl; PMID 23558541)
24. 4-methyl zymostenone -> 4-methyl zymostenol (catalysed by Hsd17b7; PMID 23558541)
25. 4-methyl zymostenol -> Zymostenol (dashed line; multi-step process; PMID 23558541)
26. Zymostenol -> Lathosterol (catalysed by Ebp; PMID 23558541)
27. Lathosterol -> 7-dehdrocholesterol (catalysed by Sc5d; PMID 23558541)
28. 7-dehdrocholesterol -> Cholesterol (catalysed by Dhcr7; PMID 23558541)
29. Cholesterol -| Dhcr24 (dashed line)
30. Cholesterol -> 25-hydroxycholesterol (catalysed by Ch25h)
31. Cholesterol -> 7alpha-hydroxycholesterol
32. Cholesterol -> Cholestenone
33. Cholesterol -> 4beta-hydroxycholesterol
34. Cholesterol -> 27-hydroxycholesterol (catalysed by Cyp27a1)
35. Cholesterol -> 24S-hydroxycholesterol (catalysed by Cyp46a1)
36. Cholesterol + Acyl-CoA -> (CE(16:1), Cholesteryl esters (CE), CE(18:1)) (catalysed by (Soat1, Soat2))
37. 25-hydroxycholesterol -| Srebf2
38. 25-hydroxycholesterol -| Srebf1
39. 25-hydroxycholesterol stimulates (Nr1h3, Nr1h2)
40. Srebf2 stimulates ACAT2
41. Srebf2 stimulates (Hmgcs1, Hmgcs2)
42. Srebf1 stimulates (Abca1, Abcg1)
43. Srebf1 stimulates Mylip
44. Srebf1 stimulates (Fasn, Acsl1, Acsl3, Acsl4, Elovl2, Elovl3, Elovl4, Elovl5, Fads1, Fads2, Scd2, Acot1, Acot3 (Acot5-ps1)) + [Fatty acid biosynthesis]
45. (Fasn, Acsl1, Acsl3, Acsl4, Elovl2, Elovl3, Elovl4, Elovl5, Fads1, Fads2, Scd2, Acot1, Acot3 (Acot5-ps1)) -> others (9Z-palmitoleic acid, Oleic acid)
46. others (9Z-palmitoleic acid, Oleic acid) -> (CE(16:1), Cholesteryl esters (CE), CE(18:1))
47. 7alpha-hydroxycholesterol -> 7-oxocholesterol
48. 4,4-dimethylcholest-8-enol -> 4-alpha-methylcholest-8-enol (catalysed by (Nsdhl, Msmo1, Hsd17b7); dashed line)
49. 4-alpha-methylcholest-8-enol -> 4-alpha-methyl-cholest-8-enone (catalysed by Msmo1, Hsd17b7; dashed line)
50. 4-alpha-methyl-cholest-8-enone -> Zymostenol (catalysed by Nsdhl; dashed line; Multiple steps involved)
51. FF-MAS => dihydro-FF-MAS (catalysed by Dhcr24; PMID 23558541)
52. FF-MAS -> T-MAS (catalysed by (Tm7sf2, AABR07021955.1 (Lbr)); PMID 23558541)
53. T-MAS => dihydro-T-MAS (catalysed by Dhcr24; PMID 23558541)
54. T-MAS -> 4-methyl-4-carboxy zymosterone (catalysed by Msmo1; PMID 23558541)
55. 4-methyl-4-carboxy zymosterone => 4-methyl-4-carboxy zymostenone (catalysed by Dhcr24; PMID 23558541)
56. 4-methyl-4-carboxy zymosterone -> 4-methyl zymosterone (catalysed by Nsdhl; PMID 23558541)
57. 4-methyl zymosterone => 4-methyl zymostenone (catalysed by Dhcr24; PMID 23558541)
58. 4-methyl zymosterone -> 4-methyl zymosterol (catalysed by Hsd17b7; PMID 23558541)
59. 4-methyl zymosterol => 4-methyl zymostenol (catalysed by Dhcr24; PMID 23558541)
60. 4-methyl zymosterol -> Zymosterol (catalysed by (Msmo1, Nsdhl, Hsd17b7); dashed line; multi-step process; PMID 23558541)
61. Zymosterol => Zymostenol (catalysed by Dhcr24; PMID 23558541)
62. Zymosterol -> Cholestadienol (catalysed by Ebp)
63. Cholestadienol => Lathosterol (catalysed by Dhcr24; PMID 23558541)
64. Cholestadienol -> 7-dehydodesmosterol (catalysed by Sc5d)
65. 7-dehydodesmosterol => 7-dehdrocholesterol (catalysed by Dhcr24; PMID 23558541)
66. 7-dehydodesmosterol -> Desmosterol (catalysed by Dhcr7)
67. Desmosterol -| Srebf2
68. Desmosterol -| Srebf1
69. Desmosterol stimulates Nr1h3 (Desmosterol significantly increases protein levels of Nr1h3 (see ref. for more details); PMID 22156476)
70. Desmosterol stimulates (Nr1h3, Nr1h2)
71. Desmosterol -> Cholesterol (catalysed by Dhcr24; PMID 23558541)
72. Nr1h3 stimulates Srebf1 (From the LipidMaps drawing, it is unclear if only Nr1h3 influences Srebf1, or the group Nr1h2/3 does this.)
73. 32-hydroxylanosterol -> 4,4-dimethylcholesta- 5,8,24-trienol (catalysed by CYP51A1; dashed line)
74. 4,4-dimethylcholesta- 5,8,24-trienol -> 14-demethyl-lanosterol (catalysed by (Tm7sf2, CYP51A1); dashed line)
75. 14-demethyl-lanosterol -> Zymosterol (catalysed by (Nsdhl, Msmo1, Hsd17b7); dashed line)

Genes and proteins (49): Srebf1, Abca1, Ch25h, Hmgcr, Nr1h3, Soat1, Fasn, Dhcr7, Dhcr24, Sc5d, Ebp, Nsdhl, Cyp51, Tm7sf2, Msmo1, Hsd17b7, Cyp46a1, Cyp27a1, Soat2, ACAT2, Hmgcs1, Hmgcs2, Mvk, Pmvk, Mvd, Sqle, Idi1, Idi2, Fdft1, Ggps1, Fdps, Spatc1l, Nr1h2, Abcg1, Mylip, Srebf2, Acsl1, Acsl3, Acsl4, Elovl2, Elovl3, Elovl4, Elovl5, Fads1, Fads2, Scd2, Acot1, Acot5-ps1, Lbr

Metabolites: 9Z-palmitoleic acid, 7alpha-hydroxycholesterol, Acetyl-CoA, CE(16:1), Acetoacetyl-CoA, HMG-CoA, Mevalonic acid, Mevalonate-5-P, Mevalonate-5-PP, Isopentenyl-PP, Dimethylallyl-PP, Geranyl-PP, Farnesyl-PP, Squalene, Squalene-2,3-epoxide, Diepoxy-squalene, Lanosterol, 24,25-epoxycholesterol, 24,25-dihydrolanosterol, 32-hydroxylanosterol, 4,4-dimethylcholesta- 5,8,24-trienol, 4,4-dimethylcholest-8-enol, 14-demethyl-lanosterol, 4-alpha-methylcholest-8-enol, Zymosterol, 4-alpha-methyl-cholest-8-enone, Zymostenol, Lathosterol, 7-dehdrocholesterol, Cholestadienol, 7-dehydodesmosterol, Desmosterol, Cholesterol, 7-oxocholesterol, Cholestenone, 4beta-hydroxycholesterol, 24S-hydroxycholesterol, 25-hydroxycholesterol, 27-hydroxycholesterol, Cholesteryl esters (CE), Acyl-CoA, PreSqualene, CE(18:1), Oleic acid, 4-methyl zymostenol, 4-methyl zymostenone, 4-methyl-4-carboxy zymostenone, dihydro-FF-MAS, dihydro-T-MAS, 4-methyl zymosterol, 4-methyl zymosterone, 4-methyl-4-carboxy zymosterone, FF-MAS, T-MAS

Pathway name: Cholesterol metabolism with Bloch and Kandutsch-Russell pathways
Rattus norvegicus pathway, WikiPathways WP4718
This pathway was inferred from Mus musculus pathway [WP4346_106325.gpml] with a 94.0% conversion rate.
Classified as: lipid signaling pathway; cholesterol metabolic pathway; cholesterol biosynthetic pathway

This pathway is inspired by the Lipidmaps>Sterol lipids expended pathway display and extended with Scheme 1 from Acimovic et al 2013. Literature suggests that cholesterol synthesis preferentially starts with the Bloch pathway, however there is a shift to the Kandutsch-Russell part via lathosterol (Bae et al, 1997).

Dashed lines indicate that multiple steps are involved to create the final product. Several regulatory effects concerning the metabolites of cholesterol have been indicated as well. The content from the Bloch and Kandutsch-Russel pathways have been checked against literature, and differences compared to the original LipidMaps pathway have been coloured turquoise.

Linked pathways: Bloch Pathway; Kandutsch- Russell Pathway; Fatty acid biosynthesis
Diagram labels: LXRalpha/beta; Sterol biosynthesis; Sterol efflux; LDLR degradation
Notes on components:
- 9Z-palmitoleic acid: Assuming this is omega 7-type
- CE(16:1): Assuming this is omega-7 type
- Cholestadienol: aka 24-dehydrolathosterol
- PreSqualene: Annotated while assuming this compound is actually presqualene-diphosphate
- CE(18:1): Assuming this is omega-7 type
- Oleic acid: Aka C18:1 (omega 9)
- 4-methyl zymostenone: C12CC[C@@]3([H])C(C)[C](=O)CC[C@]3(C)C=1CC[C@]1(C)[C@@]([H])([C@@](C)([H])CC/CC(\C)/C)CC[C]21H
- 4-methyl-4-carboxy zymostenone: C12CC[C@@]3([H])C(C)(COOH)[C@@H](O)CC[C@]3(C)C=1CC[C@]1(C)[C@@]([H])([C@@](C)([H])CC/CC(\C)/C)CC[C]21H
- dihydro-FF-MAS: C12CC[C@@]3([H])C(C)(C)[C@@H](O)CC[C@]3(C)C=1CC[C@]1(C)[C@@]([H])([C@@](C)([H])CC/CC(\C)/C)CC=[C@@]21C
- dihydro-T-MAS: C12CC[C@@]3([H])C(C)(C)[C@@H](O)CC[C@]3(C)C=1CC[C@]1(C)[C@@]([H])([C@@](C)([H])CC/CC(\C)/C)CC[C]21H
- 4-methyl zymosterol: C12CC[C@@]3([H])C(C)[C@@H](O)CC[C@]3(C)C=1CC[C@]1(C)[C@@]([H])([C@@](C)([H])CC/C=C(\C)/C)CC[C]21H
- 4-methyl zymosterone: C12CC[C@@]3([H])C(C)[C](=O)CC[C@]3(C)C=1CC[C@]1(C)[C@@]([H])([C@@](C)([H])CC/C=C(\C)/C)CC[C]21H
- 4-methyl-4-carboxy zymosterone: C12CC[C@@]3([H])C(C)(COOH)[C@@H](O)CC[C@]3(C)C=1CC[C@]1(C)[C@@]([H])([C@@](C)([H])CC/C=C(\C)/C)CC[C]21H
- FF-MAS: aka 14-demethyl-14-dehydrolanosterol
- FF-MAS: C12CC[C@@]3([H])C(C)(C)[C@@H](O)CC[C@]3(C)C=1CC[C@]1(C)[C@@]([H])([C@@](C)([H])CC/C=C(\C)/C)CC=[C@@]21C SMILES
- T-MAS: C12CC[C@@]3([H])C(C)(C)[C@@H](O)CC[C@]3(C)C=1CC[C@]1(C)[C@@]([H])([C@@](C)([H])CC/C=C(\C)/C)CC[C]21H SMILES
References:
- Bae SH et al. (1997) Cholesterol biosynthesis from lanosterol: development of a novel assay method and characterization of rat liver microsomal lanosterol delta 24-reductase. Biochem J. PMID 9291139
- Ačimovič J et al. (2013) Steroidal triterpenes of cholesterol synthesis. Molecules. PMID 23558541
- Dennis EA et al. (2010) A mouse macrophage lipidome. J Biol Chem. PMID 20923771
- Bogan RL et al. (2012) Liver x receptor modulation of gene expression leading to proluteolytic effects in primate luteal cells. Biol Reprod. PMID 22156476